Organism: Medicago truncatula
Source: MtruncatulaCyc table of 20230103 (computationally predicted pathway/genome database)

Reaction steps:
1. violaxanthin => trans-neoxanthin (EC 5.3.99.9)
   enzyme: neoxanthin synthase, encoded by MtrunA17_Chr6g0457611, MtrunA17_Chr6g0460091, MtrunA17_Chr7g0215461
2. trans-neoxanthin => 9'-cis-neoxanthin (EC 5.2.1)
   no enzyme is linked to this step in the database
3. 9'-cis-neoxanthin + dioxygen => 2-cis,4-trans-xanthoxin + (3S,5R,6R)-3,5-dihydroxy-6,7-didehydro-5,6-dihydro-12'-apo-β-caroten-12'-al (EC 1.13.11.51)
   enzyme: 9-cis-epoxycarotenoid dioxygenase, encoded by MtrunA17_Chr2g0312951, MtrunA17_Chr3g0140121, MtrunA17_Chr5g0407931, MtrunA17_Chr5g0407941, MtrunA17_Chr5g0407951, MtrunA17_Chr8g0376401
4. 2-cis,4-trans-xanthoxin + NAD+ => (+)-cis-abscisic aldehyde + NADH + H+ (EC 1.1.1.288)
   enzyme: xanthoxin dehydrogenase, encoded by MtrunA17_Chr3g0084871, MtrunA17_Chr3g0142651, MtrunA17_Chr4g0040371, MtrunA17_Chr7g0244061, MtrunA17_Chr7g0252031
5. (+)-cis-abscisic aldehyde + H2O + dioxygen => H+ + 2-cis-abscisate + hydrogen peroxide (EC 1.2.3.14)
   no enzyme is linked to this step in the database

Genes (14): MtrunA17_Chr6g0457611, MtrunA17_Chr6g0460091, MtrunA17_Chr7g0215461, MtrunA17_Chr2g0312951, MtrunA17_Chr3g0140121, MtrunA17_Chr5g0407931, MtrunA17_Chr5g0407941, MtrunA17_Chr5g0407951, MtrunA17_Chr8g0376401, MtrunA17_Chr3g0084871, MtrunA17_Chr3g0142651, MtrunA17_Chr4g0040371, MtrunA17_Chr7g0244061, MtrunA17_Chr7g0252031

Pathway name: abscisic acid biosynthesis

Identifier: PWY-695
Synonyms: ABA synthesis
Pathway class: Abscisic Acid Biosynthesis
Linked pathways: 2-cis-abscisate -> abscisic acid degradation to phaseic acid -> abscisic acid degradation by glucosylation
Expected taxonomic range: Embryophyta
Evidence in the reference record: experimental
References: PMID 15862093, 12692318

Summary (from the reference record of this pathway):
Abscisic acid was initially thought to induce abscission of leaves. Now, however, abscission is known to be regulated by ethylene. Accumulation of ABA during seed development has been associated with maturation of the seed, development of desiccation tolerance and suppression of vivipary. Rapid increases of ABA has also been linked to water stress-induced closure of stomata. (Buchanan et al, Biochemistry and Molecular Biology of Plants).
